UMP biosynthesis via de novo pathway in Capsicum annuum

Class: Pyrimidine metabolism. Proteins placed by automatic annotation (unreviewed entries).

Sub-pathway: (S)-dihydroorotate from bicarbonate
Step 1 of 3: carbamoyl-phosphate synthase (ammonia) (EC 6.3.4.16). Genes: T459_18150 (A0A2G2ZDN6)
  hydrogencarbonate + NH4(+) + 2 ATP = carbamoyl phosphate + 2 ADP + phosphate + 2 H(+) [RHEA:18029]
Step 2 of 3: aspartate carbamoyltransferase (EC 2.1.3.2). Genes: T459_00234 (A0A2G3ADM5)
  carbamoyl phosphate + L-aspartate = N-carbamoyl-L-aspartate + phosphate + H(+) [RHEA:20013]
Step 3 of 3: dihydroorotase (EC 3.5.2.3). Genes: T459_05395 (A0A1U8FT91)
  (S)-dihydroorotate + H2O = N-carbamoyl-L-aspartate + H(+) [RHEA:24296]

Sub-pathway: orotate from (S)-dihydroorotate (quinone route)
Step 1 of 1: dihydroorotate dehydrogenase (quinone) (EC 1.3.5.2). Genes: T459_21139 (A0A1U8E220)
  (S)-dihydroorotate + a quinone = orotate + a quinol [RHEA:30187]

Sub-pathway: UMP from orotate
Step 2 of 2: orotidine-5'-phosphate decarboxylase (EC 4.1.1.23); orotate phosphoribosyltransferase (EC 2.4.2.10). Genes: T459_28572 (A0A1U8EL35)
  orotidine 5'-phosphate + H(+) = UMP + CO2 [RHEA:11596]
  orotidine 5'-phosphate + diphosphate = orotate + 5-phospho-alpha-D-ribose 1-diphosphate [RHEA:10380]

Not placed at a step:
Other members. Genes: T459_18066 (A0A2G2ZDJ4)
